Valine, leucine and isoleucine biosynthesis - Pestalotiopsis fici
KEGG pathway pfy00290
Organism: Pestalotiopsis fici (Eukaryotes > Fungi > Ascomycetes > Sordariomycetes)
The steps and any description are KEGG's general ones. This genome's genes are matched to them by orthology.
Class: Metabolism > Amino acid metabolism

Valine/isoleucine biosynthesis, pyruvate => valine / 2-oxobutanoate => isoleucine (module M00019, complete in this genome)
(1) Pyruvate => (S)-2-Acetolactate. (S)-2-Acetolactate + CO2 <=> 2 Pyruvate (R00226, EC 2.2.1.6). Catalysed by acetolactate synthase I/II/III large subunit: PFICI_00846; acetolactate synthase I/III small subunit: PFICI_11241.
(2) (S)-2-Acetolactate <=> 3-Hydroxy-3-methyl-2-oxobutanoic acid (R05071, EC 1.1.1.86). Catalysed by ketol-acid reductoisomerase: PFICI_07199.
(3) 3-Hydroxy-3-methyl-2-oxobutanoic acid <=> (R)-2,3-Dihydroxy-3-methylbutanoate. (R)-2,3-Dihydroxy-3-methylbutanoate + NADP+ <=> 3-Hydroxy-3-methyl-2-oxobutanoic acid + NADPH + H+ (R04440, EC 1.1.1.86). Catalysed by ketol-acid reductoisomerase: PFICI_07199.
* Alternative to steps 2-3: (S)-2-Acetolactate => (R)-2,3-Dihydroxy-3-methylbutanoate. (R)-2,3-Dihydroxy-3-methylbutanoate + NADP+ <=> (S)-2-Acetolactate + NADPH + H+ (R04439, EC 1.1.1.86). Catalysed by ketol-acid reductoisomerase: PFICI_07199.
(4) (R)-2,3-Dihydroxy-3-methylbutanoate => 3-Methyl-2-oxobutanoic acid. (R)-2,3-Dihydroxy-3-methylbutanoate <=> 3-Methyl-2-oxobutanoic acid + H2O (R04441, EC 4.2.1.9). Catalysed by dihydroxy-acid dehydratase: PFICI_05120, PFICI_10788, PFICI_12750.
(5) 3-Methyl-2-oxobutanoic acid => L-Valine. L-Valine + 2-Oxoglutarate <=> 3-Methyl-2-oxobutanoic acid + L-Glutamate (R01214, EC 2.6.1.42). Catalysed by branched-chain amino acid aminotransferase: PFICI_01041, PFICI_01609, PFICI_02558, PFICI_10311, PFICI_13356.
(6) New starting compound: 2-Oxobutanoate => (S)-2-Aceto-2-hydroxybutanoate. Pyruvate + 2-Oxobutanoate <=> (S)-2-Aceto-2-hydroxybutanoate + CO2 (R08648, EC 2.2.1.6). Catalysed by acetolactate synthase I/II/III large subunit: PFICI_00846; acetolactate synthase I/III small subunit: PFICI_11241.
(7) (S)-2-Aceto-2-hydroxybutanoate <=> (R)-3-Hydroxy-3-methyl-2-oxopentanoate (R05069, EC 1.1.1.86). Catalysed by ketol-acid reductoisomerase: PFICI_07199.
(8) (R)-3-Hydroxy-3-methyl-2-oxopentanoate <=> (R)-2,3-Dihydroxy-3-methylpentanoate. (R)-2,3-Dihydroxy-3-methylpentanoate + NADP+ <=> (R)-3-Hydroxy-3-methyl-2-oxopentanoate + NADPH + H+ (R05068, EC 1.1.1.86). Catalysed by ketol-acid reductoisomerase: PFICI_07199.
(9) (R)-2,3-Dihydroxy-3-methylpentanoate => (S)-3-Methyl-2-oxopentanoic acid. (R)-2,3-Dihydroxy-3-methylpentanoate <=> (S)-3-Methyl-2-oxopentanoic acid + H2O (R05070, EC 4.2.1.9). Catalysed by dihydroxy-acid dehydratase: PFICI_05120, PFICI_10788, PFICI_12750.
(10) (S)-3-Methyl-2-oxopentanoic acid => L-Isoleucine. L-Isoleucine + 2-Oxoglutarate <=> (S)-3-Methyl-2-oxopentanoic acid + L-Glutamate (R02199, EC 2.6.1.42). Catalysed by branched-chain amino acid aminotransferase: PFICI_01041, PFICI_01609, PFICI_02558, PFICI_10311, PFICI_13356.

Leucine biosynthesis, 2-oxoisovalerate => 2-oxoisocaproate (module M00432, complete in this genome)
(1) 3-Methyl-2-oxobutanoic acid + Acetyl-CoA => alpha-Isopropylmalate. alpha-Isopropylmalate + CoA <=> Acetyl-CoA + 3-Methyl-2-oxobutanoic acid + H2O (R01213, EC 2.3.3.13). Catalysed by 2-isopropylmalate synthase: PFICI_02933.
(2) alpha-Isopropylmalate <=> (2R,3S)-3-Isopropylmalate. alpha-Isopropylmalate <=> 2-Isopropylmaleate + H2O (R03968, EC 4.2.1.33). Catalysed by 3-isopropylmalate dehydratase: PFICI_04652. Then: (2R,3S)-3-Isopropylmalate <=> 2-Isopropylmaleate + H2O (R04001, EC 4.2.1.33). Catalysed by 3-isopropylmalate dehydratase: PFICI_04652.
(3) (2R,3S)-3-Isopropylmalate => 4-Methyl-2-oxopentanoate. (2R,3S)-3-Isopropylmalate + NAD+ <=> (2S)-2-Isopropyl-3-oxosuccinate + NADH + H+ (R04426, EC 1.1.1.85). Catalysed by 3-isopropylmalate dehydrogenase: PFICI_02244. Then: 4-Methyl-2-oxopentanoate + CO2 <=> (2S)-2-Isopropyl-3-oxosuccinate (R01652). Non-enzymatic.

Further reactions
* L-Threonine => 2-Oxobutanoate. L-Threonine <=> 2-Oxobutanoate + Ammonia (R00996, EC 4.3.1.19). Catalysed by threonine dehydratase: PFICI_07198, PFICI_13212; L-serine/L-threonine ammonia-lyase: PFICI_12077.
* D-erythro-3-Methylmalate => 2-Oxobutanoate. 2-Oxobutanoate + CO2 + NADH + H+ <=> D-erythro-3-Methylmalate + NAD+ (R00994, EC 1.1.1.85). Catalysed by 3-isopropylmalate dehydrogenase: PFICI_02244.
* L-Leucine <=> 4-Methyl-2-oxopentanoate. L-Leucine + 2-Oxoglutarate <=> 4-Methyl-2-oxopentanoate + L-Glutamate (R01090, EC 2.6.1.42). Catalysed by branched-chain amino acid aminotransferase: PFICI_01041, PFICI_01609, PFICI_02558, PFICI_10311, PFICI_13356.

Compounds on the reference map, across all species
Pyruvate; Acetyl-CoA; 2-Oxobutanoate; L-Leucine; 3-Methyl-2-oxobutanoic acid; L-Valine; L-Threonine; 4-Methyl-2-oxopentanoate; L-Isoleucine; (S)-3-Methyl-2-oxopentanoic acid; 2-Methylmaleate; alpha-Isopropylmalate; (R)-2-Methylmalate; 2-Isopropylmaleate; 3-Hydroxy-3-methyl-2-oxobutanoic acid; (2S)-2-Isopropyl-3-oxosuccinate; (R)-2,3-Dihydroxy-3-methylbutanoate; (2R,3S)-3-Isopropylmalate; (S)-2-Aceto-2-hydroxybutanoate; (R)-2,3-Dihydroxy-3-methylpentanoate; (S)-2-Acetolactate; D-erythro-3-Methylmalate; (R)-3-Hydroxy-3-methyl-2-oxopentanoate

Modules complete in this genome
* Valine/isoleucine biosynthesis, pyruvate => valine / 2-oxobutanoate => isoleucine (M00019)
* Isoleucine biosynthesis, threonine => 2-oxobutanoate => isoleucine (M00570)
* Leucine biosynthesis, 2-oxoisovalerate => 2-oxoisocaproate (M00432)

Related pathways
* Glycine, serine and threonine metabolism; Valine, leucine and isoleucine degradation; Pyruvate metabolism
